Nitrogen metabolism in Capnocytophaga haemolytica CCUG 32990
Subsystem of EMBL GEMs Capnocytophaga haemolytica CCUG 32990, a genome-scale metabolic model of Capnocytophaga haemolytica CCUG 32990. It holds 6 reactions and 3 genes.
The model file names no subsystems; reactions are grouped by the subsystem or pathway that their identifiers have in BiGG, VMH, KEGG or MetaCyc, so a group may be only a fragment of its pathway.

1. Allantoinase (ALLTN), EC 3.5.2.5
   Allantoin + H2O -> Allantoate + H+  (cytosol)
   Genes: WP_066427463.1

2. GLYCL 2 (GLYCL_2), EC 2.1.2.10
   CO2 + 5,10-Methylenetetrahydrofolate + NADH + Ammonium -> Glycine + NAD+ + 5,6,7,8-Tetrahydrofolate  (cytosol)
   Genes: WP_066428564.1

3. Nitric Oxide reductase (cytochrome b) periplasmic (NORZpp)
   Menaquinol 8 [cytosol] + 2 Nitric oxide [periplasm] -> Menaquinone 8 [cytosol] + H2O [periplasm] + Nitrous oxide [periplasm]
   Genes: WP_066428965.1

4. Nitrite Reductase (Ubiquinole-8, periplasm) (NTRIR3pp)
   3 Ubiquinol-8 [cytosol] + 2 H+ [periplasm] + Nitrite [periplasm] -> 3 Ubiquinone-8 [cytosol] + 2 H2O [periplasm] + Ammonium [periplasm]

5. Nitrite Reductase (Menaquinole-8, periplasm) (NTRIR4pp)
   3 Menaquinol 8 [cytosol] + 2 H+ [periplasm] + Nitrite [periplasm] -> 3 Menaquinone 8 [cytosol] + 2 H2O [periplasm] + Ammonium [periplasm]

6. Ureidoglycolate hydrolase (UGLYCH), EC 3.5.3.19
   2 H+ + H2O + (-)-Ureidoglycolate -> CO2 + Glyoxylate + 2 Ammonium  (cytosol)